A KEGG organism pathway
Organism: Brumicola nitratireducens (Prokaryotes > Bacteria > other Gammaproteobacteria > Brumicola)
Genes are placed on KEGG's reference pathway by orthology. The organism may not use every step.

Reaction sequence 1 (genes listed for only part of it)
(1) UDP-N-acetyl-alpha-D-glucosamine => UDP-3-O-(3-hydroxytetradecanoyl)-N-acetylglucosamine. (3R)-3-Hydroxytetradecanoyl-[acyl-carrier protein] + UDP-N-acetyl-alpha-D-glucosamine <=> Acyl-carrier protein + UDP-3-O-(3-hydroxytetradecanoyl)-N-acetylglucosamine (R04567, EC 2.3.1.129). Catalysed by UDP-N-acetylglucosamine acyltransferase: lpxA (GNIT_2446).
(2) UDP-3-O-(3-hydroxytetradecanoyl)-N-acetylglucosamine => UDP-3-O-(3-hydroxytetradecanoyl)-D-glucosamine. UDP-3-O-(3-hydroxytetradecanoyl)-N-acetylglucosamine + H2O <=> UDP-3-O-(3-hydroxytetradecanoyl)-D-glucosamine + Acetate (R04587, EC 3.5.1.108). Catalysed by UDP-3-O-[3-hydroxymyristoyl] N-acetylglucosamine deacetylase: lpxC (GNIT_2690).
(3) UDP-3-O-(3-hydroxytetradecanoyl)-D-glucosamine => UDP-2,3-bis(3-hydroxytetradecanoyl)glucosamine. UDP-3-O-(3-hydroxytetradecanoyl)-D-glucosamine + (3R)-3-Hydroxytetradecanoyl-[acyl-carrier protein] <=> UDP-2,3-bis(3-hydroxytetradecanoyl)glucosamine + Acyl-carrier protein (R04550, EC 2.3.1.191). Catalysed by UDP-3-O-[3-hydroxymyristoyl] glucosamine N-acyltransferase: lpxD (GNIT_1101).
(4) UDP-2,3-bis(3-hydroxytetradecanoyl)glucosamine => Lipid X. UDP-2,3-bis(3-hydroxytetradecanoyl)glucosamine + H2O <=> UMP + Lipid X (R04549, EC 3.6.1.54). Catalysed by UDP-2,3-diacylglucosamine hydrolase: lpxH (GNIT_1469).
(5) UDP-2,3-bis(3-hydroxytetradecanoyl)glucosamine + Lipid X => Lipid A disaccharide. UDP-2,3-bis(3-hydroxytetradecanoyl)glucosamine + Lipid X <=> UDP + Lipid A disaccharide (R04606, EC 2.4.1.182). Catalysed by lipid-A-disaccharide synthase: lpxB (GNIT_2445).
(6) Lipid A disaccharide => 2,3,2'3'-Tetrakis(3-hydroxytetradecanoyl)-D-glucosaminyl-1,6-beta-D-glucosamine 1,4'-bisphosphate. ATP + Lipid A disaccharide <=> ADP + 2,3,2'3'-Tetrakis(3-hydroxytetradecanoyl)-D-glucosaminyl-1,6-beta-D-glucosamine 1,4'-bisphosphate (R04657, EC 2.7.1.130). Catalysed by tetraacyldisaccharide 4'-kinase: lpxK (GNIT_2051).
(7) 2,3,2'3'-Tetrakis(3-hydroxytetradecanoyl)-D-glucosaminyl-1,6-beta-D-glucosamine 1,4'-bisphosphate => 3-Deoxy-D-manno-octulosonyl-lipid IV(A). 2,3,2'3'-Tetrakis(3-hydroxytetradecanoyl)-D-glucosaminyl-1,6-beta-D-glucosamine 1,4'-bisphosphate + CMP-3-deoxy-D-manno-octulosonate <=> 3-Deoxy-D-manno-octulosonyl-lipid IV(A) + CMP (R04658, EC 2.4.99.12). Catalysed by 3-deoxy-D-manno-octulosonic-acid transferase: GNIT_0382.
(8) 3-Deoxy-D-manno-octulosonyl-lipid IV(A) => KDO2-lipid IVA. 3-Deoxy-D-manno-octulosonyl-lipid IV(A) + CMP-3-deoxy-D-manno-octulosonate <=> KDO2-lipid IVA + CMP (R05074, EC 2.4.99.13). Catalysed by 3-deoxy-D-manno-octulosonic-acid transferase: GNIT_0382.
(9) KDO2-lipid IVA => Lauroyl-KDO2-lipid IV(A). Dodecanoyl-[acyl-carrier protein] + KDO2-lipid IVA <=> Lauroyl-KDO2-lipid IV(A) + Acyl-carrier protein (R05146, EC 2.3.1.241). Catalysed by Kdo2-lipid IVA lauroyltransferase/acyltransferase: htrB (GNIT_2578).
(10) Lauroyl-KDO2-lipid IV(A) => KDO2-lipid A. Reaction R05075. No gene is listed for this step.

Further reactions
  1-Dephospho-KDO2-lipid A => 1-PEtN-KDO2-lipid A. Phosphatidylethanolamine + 1-Dephospho-KDO2-lipid A <=> Diacylglycerol + 1-PEtN-KDO2-lipid A (R12202, EC 2.7.8.43). Catalysed by lipid A ethanolaminephosphotransferase: eptA (GNIT_0914).
  Lipid IVB => Deacyl-lipid IVB. Lipid IVB + H2O <=> Deacyl-lipid IVB + (R)-3-Hydroxymyristic acid (R12198, EC 3.1.1.-). Catalysed by lipid A 3-O-deacylase: GNIT_3540.
  2,3,2'3'-Tetrakis(3-hydroxytetradecanoyl)-D-glucosaminyl-1,6-beta-D-glucosamine 1,4'-bisphosphate => Deacyl-lipid IVA. 2,3,2'3'-Tetrakis(3-hydroxytetradecanoyl)-D-glucosaminyl-1,6-beta-D-glucosamine 1,4'-bisphosphate + H2O <=> Deacyl-lipid IVA + (R)-3-Hydroxymyristic acid (R12199, EC 3.1.1.-). Catalysed by lipid A 3-O-deacylase: GNIT_3540.
  3-Deoxy-D-manno-octulosonyl-lipid IV(A) => 4-O-Phospho-alpha-Kdo-(2->6)-lipid IVA. 3-Deoxy-D-manno-octulosonyl-lipid IV(A) + ATP <=> 4-O-Phospho-alpha-Kdo-(2->6)-lipid IVA + ADP (R09767, EC 2.7.1.166). Catalysed by 3-deoxy-D-manno-octulosonic acid kinase: kdkA (GNIT_0061).
  KDO2-lipid A => KDO2-lipid A 1-(2-aminoethyl diphosphate). Phosphatidylethanolamine + KDO2-lipid A <=> Diacylglycerol + KDO2-lipid A 1-(2-aminoethyl diphosphate) (R11555, EC 2.7.8.43). Catalysed by lipid A ethanolaminephosphotransferase: eptA.
  KDO2-lipid A 1-(2-aminoethyl diphosphate) => KDO2-lipid A 1,4'-bis(2-aminoethyl diphosphate). Phosphatidylethanolamine + KDO2-lipid A 1-(2-aminoethyl diphosphate) <=> Diacylglycerol + KDO2-lipid A 1,4'-bis(2-aminoethyl diphosphate) (R11557, EC 2.7.8.43). Catalysed by lipid A ethanolaminephosphotransferase: eptA.
  Octadecanoyl-[acyl-carrier protein] + H. pylori KDO2-lipid IVA <=> Stearoyl-KDO2-lipid IVA + Acyl-carrier protein (R12193, EC 2.3.1.-). Catalysed by Kdo2-lipid IVA lauroyltransferase/acyltransferase: htrB.
  3-Deoxy-D-manno-octulosonyl-lipid IV(A) + CMP-3-deoxy-D-manno-octulosonate <=> Di[3-deoxy-D-manno-octulosonyl]-lipid IV(A) + CMP (R06285, EC 2.4.99.13). Catalysed by 3-deoxy-D-manno-octulosonic-acid transferase: GNIT_0382.

The pathway described above: Lipopolysaccharide biosynthesis - Brumicola nitratireducens
KEGG pathway gni00540
Class: Metabolism > Glycan biosynthesis and metabolism
